# DNA replication - Haemaphysalis longicornis (longhorned tick)
KEGG pathway hlg03030
Organism: Haemaphysalis longicornis (longhorned tick) (Eukaryotes > Animals > other Arthropods > Chelicerates)
Derived from the reference map by orthology, which does not show that the pathway is active here.
Only part of this genome's gene assignments is listed here.
Class: Genetic Information Processing > Replication and repair

[Genes]
* Mcm5 (144177883): DNA replication licensing factor MCM5 [K02209; EC 5.6.2.3]
* Pold1 (144158456): DNA polymerase delta subunit 1 [K02327; EC 2.7.7.7]
* Mcm6 (144178921): DNA replication licensing factor MCM6 [K02542; EC 5.6.2.3]
* Fen1 (144155196): flap endonuclease-1 [K04799; EC 3.1.-.-]
* Pcna (144154971): proliferating cell nuclear antigen [K04802]
* 144156109: ribonuclease H2 subunit A [K10743; EC 3.1.26.4]
* Rfc3 (144144943): replication factor C subunit 3/5 [K10756]
* Rfc38 (144174372): replication factor C subunit 3/5 [K10756]
